# Polyketide sugar unit biosynthesis - Microbacterium lemovicicum
KEGG pathway mlv00523
Organism: Microbacterium lemovicicum (Prokaryotes > Bacteria > Actinomycetota > Microbacterium)
Derived from the reference map by orthology, which does not show that the pathway is active here.
Class: Metabolism > Metabolism of terpenoids and polyketides

[dTDP-L-Rha biosynthesis, Glc-1P => dTDP-L-Rha (module M00793, complete in this genome)]
1) D-Glucose 1-phosphate => dTDP-glucose. dTTP + D-Glucose 1-phosphate <=> Diphosphate + dTDP-glucose (R02328, EC 2.7.7.24). Catalysed by glucose-1-phosphate thymidylyltransferase: rmlA (CVS47_00753).
2) dTDP-glucose => dTDP-4-oxo-6-deoxy-D-glucose. dTDP-glucose <=> dTDP-4-oxo-6-deoxy-D-glucose + H2O (R06513, EC 4.2.1.46). Catalysed by dTDP-glucose 4,6-dehydratase: rmlB (CVS47_00754).
3) dTDP-4-oxo-6-deoxy-D-glucose <=> dTDP-4-dehydro-beta-L-rhamnose (R06514, EC 5.1.3.13). Catalysed by dTDP-4-dehydrorhamnose 3,5-epimerase/reductase: rfbC (CVS47_00755).
4) dTDP-4-dehydro-beta-L-rhamnose => dTDP-L-rhamnose. dTDP-L-rhamnose + NADP+ <=> dTDP-4-dehydro-beta-L-rhamnose + NADPH + H+ (R02777, EC 1.1.1.133). Catalysed by dTDP-4-dehydrorhamnose 3,5-epimerase/reductase: rfbC.

[Further reactions]
* dTDP-6-deoxy-beta-L-talose <=> dTDP-L-rhamnose (R10279, EC 5.1.3.25). Catalysed by dTDP-L-rhamnose 4-epimerase: wbiB (CVS47_00746).

[Compounds on the reference map, across all species]
D-Glucose 1-phosphate; dTDP-4-dehydro-beta-L-rhamnose; dTDP-glucose; dTDP-6-deoxy-beta-L-talose; dTDP-L-rhamnose; dTDP-4-amino-4,6-dideoxy-D-glucose; dTDP-D-glucuronate; dTDP-3,4-dioxo-2,6-dideoxy-D-glucose; dTDP-D-fucose; dTDP-4-dimethylamino-4,6-dideoxy-5-C-methyl-D-allose; dTDP-4-oxo-5-C-methyl-L-rhamnose; dTDP-4-amino-4,6-dideoxy-5-C-methyl-D-allose; dTDP-4-oxo-6-deoxy-D-glucose; dTDP-3-oxo-6-deoxy-D-glucose; dTDP-3-oxo-4,6-dideoxy-D-glucose; dTDP-3-amino-3,4,6-trideoxy-D-glucose; dTDP-D-desosamine; dTDP-6-deoxy-D-allose; dTDP-3-methyl-4-oxo-2,6-dideoxy-L-allose; dTDP-L-mycarose; Maltol; dTDP-L-megosamine; dTDP-L-olivose; dTDP-L-oleandrose; dTDP-4-oxo-2,6-dideoxy-D-glucose; dTDP-3-amino-3,6-dideoxy-D-glucose; dTDP-4-oxo-6-deoxy-D-allose; dTDP-4-oxo-2,6-dideoxy-L-mannose; dTDP-4-oxo-2,6-dideoxy-D-allose; dTDP-D-mycaminose; dTDP-3-amino-2,3,6-trideoxy-4-keto-D-glucose; dTDP-5-dimethyl-L-lyxose; dTDP-3-oxo-2,6-dideoxy-D-glucose; dTDP-2,6-dideoxy-D-kanosamine; dTDP-D-angolosamine; dTDP-4-oxo-2,3,6-trideoxy-D-glucose; dTDP-4-amino-2,3,4,6-tetradeoxy-D-glucose; dTDP-D-forosamine; dTDP-3-methyl-4-oxo-2,6-dideoxy-D-glucose; dTDP-3-amino-3,6-dideoxy-alpha-D-galactopyranose; dTDP-3-dimethylamino-3,6-dideoxy-alpha-D-galactopyranose; dTDP-3-dehydro-6-deoxy-alpha-D-galactopyranose; dTDP-3-acetamido-3,6-dideoxy-alpha-D-galactopyranose; dTDP-alpha-D-fucofuranose; dTDP-3-O-methyl-4-oxo-2,6-dideoxy-L-mannose; dTDP-3-N,N-dimethylamino-2,3,6-trideoxy-4-keto-D-glucose; dTDP-3-N,N-dimethylamino-4-oxo-2,3,6-trideoxy-L-allose; dTDP-4-hydroxyamino-4,6-dideoxy-alpha-D-glucose; dTDP-4-deoxy-4-thio-alpha-D-digitoxose; dTDP-3-O-methyl-beta-L-rhamnose; dTDP-4-oxo-alpha-D-xylose; dTDP-4-oxo-2-deoxy-alpha-D-pentos-2-ene; dTDP-4-oxo-2-deoxy-beta-L-xylose; dTDP-4-amino-2,4-dideoxy-beta-L-xylose; dTDP-4-methylamino-2,4-dideoxy-beta-L-xylose; dTDP-4-ethylamino-3-O-methyl-2,4-dideoxy-L-threo-pentopyranose; dTDP-3-methyl-4-oxo-alpha-D-ribopyranose; dTDP-madurosamine

[Modules complete in this genome]
* dTDP-L-Rha biosynthesis, Glc-1P => dTDP-L-Rha (M00793)

[Related pathways]
* Novobiocin biosynthesis; Amino sugar and nucleotide sugar metabolism; Streptomycin biosynthesis
